Protein translocation > peroxisome > importomer translocation system > receptor monoubiquitination system > ubiquitin ligase component Pex12
Lonicera japonica, MapMan bin assignment (PLAZA 5.0)

Identifier: 23.4.1.3.2
Parent bin: Protein translocation > peroxisome > importomer translocation system > receptor monoubiquitination system

Genes assigned to this bin (1):
- Lj2A44T81
